MapMan bin: Lipid metabolism > lipid trafficking > endoplasmic reticulum-plasma membrane lipid transfer > lipid transfer protein (ORP3a)
Species: Physcomitrium patens
Database: MapMan bin assignment (MapMan store resource 542)
Identifier: 5.7.2.1
Parent bin: Lipid metabolism > lipid trafficking > endoplasmic reticulum-plasma membrane lipid transfer

Genes assigned to this bin (2):
- pp3c17_770v3.1
- pp3c19_15950v3.1
